A KEGG organism pathway
Organism: Drosophila mojavensis (Eukaryotes > Animals > Insects > Diptera)
Projected from a reference pathway through KEGG orthologs, so not all of it need apply to this organism.

Reaction sequence 1
1) alpha-D-Glucose => alpha-D-Glucose 6-phosphate. ATP + alpha-D-Glucose <=> ADP + alpha-D-Glucose 6-phosphate (R01786, EC 2.7.1.1). Catalysed by hexokinase: Dmoj_GI14754, Dmoj_GI19942, Dmoj_GI22621, Dmoj_GI22622, Dmoj_GI22623, Dmoj_GI22624, Dmoj_GI25530.
2) alpha-D-Glucose 6-phosphate <=> D-Glucose 1-phosphate. D-Glucose 1-phosphate <=> alpha-D-Glucose 6-phosphate (R00959, EC 5.4.2.2). Catalysed by phosphoglucomutase: Dmoj_GI16688, Dmoj_GI19724, Dmoj_GI21114; phosphoglucomutase / phosphopentomutase: Dmoj_GI21021.
3) D-Glucose 1-phosphate <=> UDP-glucose. UTP + D-Glucose 1-phosphate <=> Diphosphate + UDP-glucose (R00289, EC 2.7.7.9). Catalysed by UTP--glucose-1-phosphate uridylyltransferase: Dmoj_GI13203.

Reaction sequence 2 (genes listed for only part of it)
1) D-Fructose 6-phosphate => D-Glucosamine 6-phosphate. L-Glutamine + D-Fructose 6-phosphate <=> L-Glutamate + D-Glucosamine 6-phosphate (R00768, EC 2.6.1.16). Catalysed by glutamine---fructose-6-phosphate transaminase (isomerizing): Dmoj_GI22771.
2) D-Glucosamine 6-phosphate => N-Acetyl-D-glucosamine 6-phosphate. Acetyl-CoA + D-Glucosamine 6-phosphate <=> CoA + N-Acetyl-D-glucosamine 6-phosphate (R02058, EC 2.3.1.4). Catalysed by glucosamine-phosphate N-acetyltransferase: Dmoj_GI10420.
3) N-Acetyl-D-glucosamine 6-phosphate <=> N-Acetyl-alpha-D-glucosamine 1-phosphate (R08193, EC 5.4.2.3). Catalysed by phosphoacetylglucosamine mutase: Dmoj_GI13061.
4) N-Acetyl-alpha-D-glucosamine 1-phosphate => UDP-N-acetyl-alpha-D-glucosamine. Reaction R00416. No gene is listed for this step.

Reaction sequence 3
1) D-Mannose => D-Mannose 6-phosphate. ATP + D-Mannose <=> ADP + D-Mannose 6-phosphate (R01326, EC 2.7.1.1). Catalysed by hexokinase: Dmoj_GI14754, Dmoj_GI19942, Dmoj_GI22621, Dmoj_GI22622, Dmoj_GI22623, Dmoj_GI22624, Dmoj_GI25530.
2) D-Mannose 6-phosphate <=> D-Mannose 1-phosphate (R01818, EC 5.4.2.8). Catalysed by phosphomannomutase: Dmoj_GI12260.
3) D-Mannose 1-phosphate <=> GDP-mannose. GTP + D-Mannose 1-phosphate <=> Diphosphate + GDP-mannose (R00885, EC 2.7.7.13). Catalysed by mannose-1-phosphate guanylyltransferase: Dmoj_GI10243, Dmoj_GI18453.

Reaction sequence 4 (genes listed for only part of it)
1) UDP-glucose => UDP-glucuronate. UDP-glucose + H2O + 2 NAD+ <=> UDP-glucuronate + 2 NADH + 2 H+ (R00286, EC 1.1.1.22). Catalysed by UDPglucose 6-dehydrogenase: Dmoj_GI12367.
2) UDP-glucuronate => UDP-D-xylose. UDP-glucuronate <=> UDP-D-xylose + CO2 (R01384, EC 4.1.1.35). Catalysed by UDP-glucuronate decarboxylase: Dmoj_GI16768.
3) UDP-D-xylose <=> UDP-L-arabinose. Reaction R01473. No gene is listed for this step.

Further reactions
* alpha-D-Galactose 1-phosphate <=> UDP-alpha-D-galactose. UDP-glucose + alpha-D-Galactose 1-phosphate <=> D-Glucose 1-phosphate + UDP-alpha-D-galactose (R00955, EC 2.7.7.12). Catalysed by UDPglucose--hexose-1-phosphate uridylyltransferase: Dmoj_GI24150.
* UDP-glucose <=> UDP-alpha-D-galactose (R00291, EC 5.1.3.2). Catalysed by UDP-glucose 4-epimerase: Dmoj_GI13017.
* UDP-N-acetyl-alpha-D-glucosamine => Chitin. UDP-N-acetyl-alpha-D-glucosamine + Chitin <=> UDP + Chitin (R02335, EC 2.4.1.16). Catalysed by chitin synthase: Dmoj_GI10204.
* Chitin => N-Acetyl-D-glucosamine. Chitin + H2O <=> N-Acetyl-D-glucosamine + Chitin (R01206, EC 3.2.1.14). Catalysed by chitinase: Dmoj_GI11661, Dmoj_GI16000, Dmoj_GI18890, Dmoj_GI18891, Dmoj_GI18975, Dmoj_GI20120, Dmoj_GI21643, Dmoj_GI23163.
* D-Glucosamine => D-Glucosamine 6-phosphate. ATP + D-Glucosamine <=> ADP + D-Glucosamine 6-phosphate (R01961, EC 2.7.1.1). Catalysed by hexokinase: Dmoj_GI14754, Dmoj_GI19942, Dmoj_GI22621, Dmoj_GI22622, Dmoj_GI22623, Dmoj_GI22624, Dmoj_GI25530.
* Chitin => Chitobiose. Chitin + H2O <=> Chitobiose + Chitin (R02334, EC 3.2.1.14). Catalysed by chitinase: Dmoj_GI11661, Dmoj_GI16000, Dmoj_GI18890, Dmoj_GI18891, Dmoj_GI18975, Dmoj_GI20120, Dmoj_GI21643, Dmoj_GI23163.
* Chitobiose => N-Acetyl-D-glucosamine. Chitobiose + H2O <=> 2 N-Acetyl-D-glucosamine (R00022, EC 3.2.1.52). Catalysed by hexosaminidase: Dmoj_GI15081, Dmoj_GI16594.
* alpha-D-Glucose 6-phosphate <=> beta-D-Fructose 6-phosphate (R02740, EC 5.3.1.9). Catalysed by glucose-6-phosphate isomerase: Dmoj_GI20614.
* alpha-D-Glucose 6-phosphate <=> D-Fructose 6-phosphate (R13199, EC 5.3.1.9). Catalysed by glucose-6-phosphate isomerase: Dmoj_GI20614.
* D-Fructose => D-Fructose 6-phosphate. ATP + D-Fructose <=> ADP + D-Fructose 6-phosphate (R00760, EC 2.7.1.1). Catalysed by hexokinase: Dmoj_GI14754, Dmoj_GI19942, Dmoj_GI22621, Dmoj_GI22622, Dmoj_GI22623, Dmoj_GI22624, Dmoj_GI25530.

Other genes on the map
* Dmoj_GI21927: uncharacterized protein, isoform
* Dmoj_GI17290: uncharacterized protein, isoform
* Dmoj_GI13567: uncharacterized protein, isoform
* Dmoj_GI12722: uncharacterized protein, isoform
* Dmoj_GI12777: uncharacterized protein, isoform
* Dmoj_GI20565: uncharacterized protein, isoform
* Dmoj_GI11091: uncharacterized protein, isoform
* Dmoj_GI11486: uncharacterized protein, isoform
* Dmoj_GI17992: uncharacterized protein, isoform
* Dmoj_GI24373: uncharacterized protein, isoform
* Dmoj_GI22736: uncharacterized protein, isoform

This pathway is Amino sugar and nucleotide sugar metabolism - Drosophila mojavensis.
KEGG pathway dmo00520
Class: Metabolism > Glycan biosynthesis and metabolism

Modules complete in this genome
* UDP-Glc biosynthesis, Glc => UDP-Glc (M00549)
* UDP-GlcNAc biosynthesis, eukaryotes, Fru-6P => UDP-GlcNAc (M00892)
* UDP-GlcNAc biosynthesis, GlcNAc => UDP-GlcNAc (M01003)
* GDP-Man biosynthesis, Man => GDP-Man (M01015)
* GDP-Man biosynthesis, Fru-6P => GDP-Man (M01000)
